A KEGG organism pathway
Organism: Legionella sainthelensi (Prokaryotes > Bacteria > other Gammaproteobacteria > Legionella)
Projected from a reference pathway through KEGG orthologs, so not all of it need apply to this organism.

## Reactions
1-Acyl-sn-glycerol 3-phosphate => Phosphatidate. Phosphatidate + CoA <=> 1-Acyl-sn-glycerol 3-phosphate + Acyl-CoA (R02241, EC 2.3.1.51). Catalysed by 1-acyl-sn-glycerol-3-phosphate acyltransferase: CAB17_06175.
Glycerol => sn-Glycerol 3-phosphate. ATP + Glycerol <=> ADP + sn-Glycerol 3-phosphate (R00847, EC 2.7.1.30). Catalysed by glycerol kinase: glpK (CAB17_14665).
Acyl phosphate + sn-Glycerol 3-phosphate => 1-Acyl-sn-glycerol 3-phosphate. Acyl phosphate + sn-Glycerol 3-phosphate <=> 1-Acyl-sn-glycerol 3-phosphate + Orthophosphate (R12241, EC 2.3.1.275). Catalysed by acyl phosphate:glycerol-3-phosphate acyltransferase: plsY (CAB17_01040).
1,2-Diacyl-sn-glycerol => Phosphatidate. ATP + 1,2-Diacyl-sn-glycerol <=> ADP + Phosphatidate (R02240, EC 2.7.1.107). Catalysed by diacylglycerol kinase (ATP): CAB17_01675.
D-Glyceraldehyde <=> D-Glycerate. D-Glyceraldehyde + NAD+ + H2O <=> D-Glycerate + NADH + H+ (R01752, EC 1.2.1.3). Catalysed by aldehyde dehydrogenase (NAD+): CAB17_17725.
Glycerol <=> D-Glyceraldehyde. Glycerol + NADP+ <=> D-Glyceraldehyde + NADPH + H+ (R01041, EC 1.1.1.2). Catalysed by alcohol dehydrogenase (NADP+): CAB17_07145.
Acyl-[acyl-carrier protein] => Acyl phosphate. Acyl-[acyl-carrier protein] + Orthophosphate <=> Acyl phosphate + Acyl-carrier protein (R12240, EC 2.3.1.274). Catalysed by phosphate acyltransferase: plsX (CAB17_14785).

The pathway described above: Glycerolipid metabolism - Legionella sainthelensi
KEGG pathway lsh00561
Class: Metabolism > Lipid metabolism
